Coenzyme metabolism > phylloquinone biosynthesis
Chlamydomonas reinhardtii, MapMan bin assignment (PLAZA 5.0)

Identifier: 7.14
Parent bin: Coenzyme metabolism
Child terms with annotated genes: Coenzyme metabolism > phylloquinone biosynthesis > salvage phytyl-diphosphate biosynthesis (1); Coenzyme metabolism > phylloquinone biosynthesis > isochorismate synthase (ICS) (1); Coenzyme metabolism > phylloquinone biosynthesis > multifunctional phylloquinone biosynthesis protein (PHYLLO) (1); Coenzyme metabolism > phylloquinone biosynthesis > 2-succinylbenzoate:CoA ligase (MenE) (1); Coenzyme metabolism > phylloquinone biosynthesis > 1,4-dihydroxy-2-naphthoyl-CoA synthase (MenB/DHNS) (1); Coenzyme metabolism > phylloquinone biosynthesis > 1,4-dihydroxy-2-naphtoate-phytyltransferase (MenA/ABC4) (1); Coenzyme metabolism > phylloquinone biosynthesis > 2-phytyl-1,4-naphthoquinone methyltransferase (MenG) (1)

Coenzyme metabolism > phylloquinone biosynthesis > salvage phytyl-diphosphate biosynthesis (1):
CHLRE_06g294800v5

Coenzyme metabolism > phylloquinone biosynthesis > isochorismate synthase (ICS) (1):
- CHLRE_16g659050v5 (uncharacterized protein)

Coenzyme metabolism > phylloquinone biosynthesis > multifunctional phylloquinone biosynthesis protein (PHYLLO) (1):
- CHLRE_16g659050v5 (uncharacterized protein)

Coenzyme metabolism > phylloquinone biosynthesis > 2-succinylbenzoate:CoA ligase (MenE) (1):
CHLRE_01g030900v5

Coenzyme metabolism > phylloquinone biosynthesis > 1,4-dihydroxy-2-naphthoyl-CoA synthase (MenB/DHNS) (1):
CHLRE_02g114250v5

Coenzyme metabolism > phylloquinone biosynthesis > 1,4-dihydroxy-2-naphtoate-phytyltransferase (MenA/ABC4) (1):
CHLRE_04g219787v5

Coenzyme metabolism > phylloquinone biosynthesis > 2-phytyl-1,4-naphthoquinone methyltransferase (MenG) (1):
- CHLRE_02g084300v5 (uncharacterized protein)
